Synthesis of DNA

Organism: Cajanus cajan
Source: Plant Reactome R-CCA-9675868; GO: DNA replication (GO:0006260)

Inferred computationally, by protein orthology, from the curated rice pathway; names of forms and residue numbers follow that pathway's proteins.

Part of: S phase
Contains the pathways:
- DNA replication Initiation (followed by: DNA strand Elongation)
- DNA strand Elongation (followed by: Maturation)
- Maturation

Genes (sub-pathways included) (31): C.cajan_00519, C.cajan_01303, C.cajan_01774, C.cajan_03776, C.cajan_04052, C.cajan_04111, C.cajan_08092, C.cajan_08899, C.cajan_09558, C.cajan_12751, C.cajan_15182, C.cajan_16543, C.cajan_19344, C.cajan_19508, C.cajan_21250, C.cajan_21590, C.cajan_24254, C.cajan_24407, C.cajan_25390, C.cajan_26169, C.cajan_27345, C.cajan_27486, C.cajan_27643, C.cajan_28154, C.cajan_29906, C.cajan_34008, C.cajan_34713, C.cajan_36463, C.cajan_37359, C.cajan_38677, C.cajan_48189